Organism: Raphanus sativus
Source: PlantRegMap
Method: promoter motif matches that lie in conserved elements or pass the FunTFBS conservation filter

Targets with a functional binding site (FunTFBS) (25):
Rsa1.0_00007.1_g00019.1, Rsa1.0_00014.1_g00022.1, Rsa1.0_00014.1_g00023.1, Rsa1.0_00022.1_g00032.1, Rsa1.0_00104.1_g00023.1, Rsa1.0_00197.1_g00008.1, Rsa1.0_00213.1_g00007.1, Rsa1.0_00593.1_g00024.1, Rsa1.0_00654.1_g00005.1, Rsa1.0_00741.1_g00015.1, Rsa1.0_01149.1_g00018.1, Rsa1.0_01149.1_g00019.1, Rsa1.0_01151.1_g00010.1, Rsa1.0_01334.1_g00003.1, Rsa1.0_01460.1_g00001.1, Rsa1.0_01521.1_g00015.1, Rsa1.0_01521.1_g00016.1, Rsa1.0_01743.1_g00008.1, Rsa1.0_02043.1_g00010.1, Rsa1.0_02043.1_g00011.1, Rsa1.0_02313.1_g00004.1, Rsa1.0_02429.1_g00006.1, Rsa1.0_02781.1_g00004.1, Rsa1.0_03743.1_g00003.1, Rsa1.0_06113.1_g00002.1

Targets with a motif in a conserved element (168):
Rsa1.0_00014.1_g00027.1, Rsa1.0_00016.1_g00129.1, Rsa1.0_00017.1_g00138.1, Rsa1.0_00017.1_g00139.1, Rsa1.0_00033.1_g00018.1, Rsa1.0_00033.1_g00036.1, Rsa1.0_00033.1_g00042.1, Rsa1.0_00037.1_g00044.1, Rsa1.0_00040.1_g00010.1, Rsa1.0_00044.1_g00059.1, Rsa1.0_00065.1_g00008.1, Rsa1.0_00065.1_g00026.1, Rsa1.0_00065.1_g00027.1, Rsa1.0_00067.1_g00052.1, Rsa1.0_00087.1_g00045.1, Rsa1.0_00087.1_g00089.1, Rsa1.0_00092.1_g00069.1, Rsa1.0_00094.1_g00021.1, Rsa1.0_00110.1_g00004.1, Rsa1.0_00111.1_g00047.1, Rsa1.0_00118.1_g00013.1, Rsa1.0_00118.1_g00014.1, Rsa1.0_00120.1_g00036.1, Rsa1.0_00122.1_g00027.1, Rsa1.0_00122.1_g00029.1,
Rsa1.0_00123.1_g00058.1, Rsa1.0_00130.1_g00010.1, Rsa1.0_00149.1_g00015.1, Rsa1.0_00167.1_g00006.1, Rsa1.0_00175.1_g00026.1, Rsa1.0_00190.1_g00027.1, Rsa1.0_00210.1_g00006.1, Rsa1.0_00218.1_g00004.1, Rsa1.0_00251.1_g00042.1, Rsa1.0_00273.1_g00036.1, Rsa1.0_00277.1_g00008.1, Rsa1.0_00280.1_g00027.1, Rsa1.0_00297.1_g00011.1, Rsa1.0_00300.1_g00019.1, Rsa1.0_00301.1_g00036.1, Rsa1.0_00307.1_g00014.1, Rsa1.0_00318.1_g00019.1, Rsa1.0_00339.1_g00039.1, Rsa1.0_00351.1_g00024.1, Rsa1.0_00351.1_g00034.1, Rsa1.0_00357.1_g00002.1, Rsa1.0_00364.1_g00005.1, Rsa1.0_00370.1_g00021.1, Rsa1.0_00402.1_g00005.1, Rsa1.0_00412.1_g00005.1,
Rsa1.0_00424.1_g00011.1, Rsa1.0_00480.1_g00013.1, Rsa1.0_00484.1_g00003.1, Rsa1.0_00517.1_g00016.1, Rsa1.0_00522.1_g00017.1, Rsa1.0_00526.1_g00011.1, Rsa1.0_00544.1_g00007.1, Rsa1.0_00546.1_g00019.1, Rsa1.0_00546.1_g00020.1, Rsa1.0_00566.1_g00012.1, Rsa1.0_00586.1_g00003.1, Rsa1.0_00638.1_g00010.1, Rsa1.0_00645.1_g00015.1, Rsa1.0_00687.1_g00008.1, Rsa1.0_00694.1_g00012.1, Rsa1.0_00705.1_g00009.1, Rsa1.0_00728.1_g00007.1, Rsa1.0_00736.1_g00014.1, Rsa1.0_00748.1_g00005.1, Rsa1.0_00761.1_g00002.1, Rsa1.0_00823.1_g00002.1, Rsa1.0_00860.1_g00009.1, Rsa1.0_00866.1_g00011.1, Rsa1.0_00873.1_g00007.1, Rsa1.0_00891.1_g00002.1,
Rsa1.0_00914.1_g00012.1, Rsa1.0_00920.1_g00018.1, Rsa1.0_00935.1_g00005.1, Rsa1.0_00980.1_g00003.1, Rsa1.0_00982.1_g00004.1, Rsa1.0_00999.1_g00001.1, Rsa1.0_01000.1_g00004.1, Rsa1.0_01043.1_g00011.1, Rsa1.0_01043.1_g00012.1, Rsa1.0_01063.1_g00009.1, Rsa1.0_01087.1_g00002.1, Rsa1.0_01149.1_g00001.1, Rsa1.0_01157.1_g00005.1, Rsa1.0_01197.1_g00007.1, Rsa1.0_01235.1_g00005.1, Rsa1.0_01243.1_g00001.1, Rsa1.0_01249.1_g00013.1, Rsa1.0_01277.1_g00005.1, Rsa1.0_01315.1_g00007.1, Rsa1.0_01371.1_g00006.1, Rsa1.0_01425.1_g00004.1, Rsa1.0_01476.1_g00013.1, Rsa1.0_01505.1_g00001.1, Rsa1.0_01509.1_g00001.1, Rsa1.0_01518.1_g00007.1,
Rsa1.0_01541.1_g00009.1, Rsa1.0_01600.1_g00002.1, Rsa1.0_01646.1_g00003.1, Rsa1.0_01668.1_g00006.1, Rsa1.0_01833.1_g00002.1, Rsa1.0_01856.1_g00002.1, Rsa1.0_01934.1_g00007.1, Rsa1.0_02068.1_g00004.1, Rsa1.0_02101.1_g00005.1, Rsa1.0_02167.1_g00001.1, Rsa1.0_02208.1_g00006.1, Rsa1.0_02233.1_g00004.1, Rsa1.0_02239.1_g00004.1, Rsa1.0_02266.1_g00008.1, Rsa1.0_02346.1_g00004.1, Rsa1.0_02350.1_g00004.1, Rsa1.0_02371.1_g00003.1, Rsa1.0_02393.1_g00001.1, Rsa1.0_02433.1_g00017.1, Rsa1.0_02449.1_g00006.1, Rsa1.0_02477.1_g00003.1, Rsa1.0_02492.1_g00003.1, Rsa1.0_02517.1_g00004.1, Rsa1.0_02550.1_g00003.1, Rsa1.0_02819.1_g00003.1,
Rsa1.0_02855.1_g00004.1, Rsa1.0_02931.1_g00006.1, Rsa1.0_02937.1_g00007.1, Rsa1.0_02960.1_g00002.1, Rsa1.0_02980.1_g00006.1, Rsa1.0_03037.1_g00005.1, Rsa1.0_03037.1_g00006.1, Rsa1.0_03055.1_g00002.1, Rsa1.0_03313.1_g00001.1, Rsa1.0_03335.1_g00002.1, Rsa1.0_03444.1_g00003.1, Rsa1.0_03444.1_g00004.1, Rsa1.0_03464.1_g00002.1, Rsa1.0_03780.1_g00001.1, Rsa1.0_03981.1_g00002.1, Rsa1.0_04032.1_g00003.1, Rsa1.0_04060.1_g00002.1, Rsa1.0_04161.1_g00001.1, Rsa1.0_04229.1_g00002.1, Rsa1.0_04314.1_g00001.1, Rsa1.0_04398.1_g00001.1, Rsa1.0_04448.1_g00004.1, Rsa1.0_04540.1_g00001.1, Rsa1.0_04556.1_g00004.1, Rsa1.0_04739.1_g00004.1,
Rsa1.0_04855.1_g00003.1, Rsa1.0_04941.1_g00003.1, Rsa1.0_04941.1_g00004.1, Rsa1.0_04983.1_g00001.1, Rsa1.0_05219.1_g00001.1, Rsa1.0_05233.1_g00003.1, Rsa1.0_05233.1_g00004.1, Rsa1.0_05293.1_g00003.1, Rsa1.0_05347.1_g00002.1, Rsa1.0_05491.1_g00001.1, Rsa1.0_05614.1_g00001.1, Rsa1.0_06065.1_g00002.1, Rsa1.0_06165.1_g00004.1, Rsa1.0_06609.1_g00001.1, Rsa1.0_06662.1_g00003.1, Rsa1.0_06701.1_g00002.1, Rsa1.0_06819.1_g00001.1, Rsa1.0_06974.1_g00001.1

Regulon: Rsa1.0_01308.1_g00007.1 targets
